Receptor: prokr1b
Organism: Danio rerio

Ligands in cell-cell communication lists:
prok1: listed by ConnectomeDB2025; inferred from the human pair; PMID 11886876, 12054613, 15772293
prok2: listed by ConnectomeDB2025; inferred from the human pair; PMID 12054613, 15772293, 12024206